Pathway: Carbon fixation pathways in prokaryotes - Algibacter luteus
KEGG pathway alut00720
Organism: Algibacter luteus (Prokaryotes > Bacteria > Bacteroidota > Algibacter)
Genes are placed on KEGG's reference pathway by orthology. The organism may not use every step.
Only part of this genome's gene assignments is listed here.
Class: Metabolism > Energy metabolism

Phosphate acetyltransferase-acetate kinase pathway, acetyl-CoA => acetate (module M00579, complete in this genome)
1. Acetyl-CoA <=> Acetyl phosphate. Acetyl-CoA + Orthophosphate <=> CoA + Acetyl phosphate (R00230, EC 2.3.1.8). Catalysed by phosphate acetyltransferase: pta (O5O44_15630).
2. Acetyl phosphate <=> Acetate. ATP + Acetate <=> ADP + Acetyl phosphate (R00315, EC 2.7.2.1). Catalysed by acetate kinase: O5O44_15635.

Reductive citrate cycle (Arnon-Buchanan cycle) (module M00173, partly present)
1. Acetyl-CoA => Pyruvate. Reaction R01196 or R10866.
2. Pyruvate => Phosphoenolpyruvate. ATP + Pyruvate + Orthophosphate <=> AMP + Phosphoenolpyruvate + Diphosphate (R00206, EC 2.7.9.1). Catalysed by pyruvate, orthophosphate dikinase: ppdK (O5O44_05600).
3. Phosphoenolpyruvate => Oxaloacetate. Orthophosphate + Oxaloacetate <=> H2O + Phosphoenolpyruvate + CO2 (R00345, EC 4.1.1.31). Catalysed by phosphoenolpyruvate carboxylase: O5O44_00540.
4. Oxaloacetate => (S)-Malate. (S)-Malate + NAD+ <=> Oxaloacetate + NADH + H+ (R00342, EC 1.1.1.37). Catalysed by malate dehydrogenase: mdh (O5O44_04485).
5. (S)-Malate <=> Fumarate. (S)-Malate <=> Fumarate + H2O (R01082, EC 4.2.1.2). Catalysed by fumarate hydratase, class II: fumC (O5O44_09955).
6. Fumarate <=> Succinate. Quinone + Succinate <=> Hydroquinone + Fumarate (R02164, EC 1.3.5.1). Catalysed by succinate dehydrogenase flavoprotein subunit: O5O44_02730; succinate dehydrogenase iron-sulfur subunit: O5O44_02735; succinate dehydrogenase cytochrome b subunit: O5O44_02725.
7. Succinate => Succinyl-CoA. ATP + Succinate + CoA <=> ADP + Orthophosphate + Succinyl-CoA (R00405, EC 6.2.1.5). Catalysed by succinyl-CoA synthetase alpha subunit: sucD (O5O44_09505); succinyl-CoA synthetase beta subunit: sucC (O5O44_06510).
8. Succinyl-CoA => 2-Oxoglutarate. Reaction R01197.
9. 2-Oxoglutarate => Isocitrate. Isocitrate + NADP+ <=> 2-Oxoglutarate + CO2 + NADPH + H+ (R00267, EC 1.1.1.42). Catalysed by isocitrate dehydrogenase: O5O44_06865.
10. Isocitrate => cis-Aconitate. Isocitrate <=> cis-Aconitate + H2O (R01900, EC 4.2.1.3). Catalysed by aconitate hydratase: O5O44_07105; aconitate hydratase 2 / 2-methylisocitrate dehydratase: O5O44_07100.
11. cis-Aconitate => Citrate. Citrate <=> cis-Aconitate + H2O (R01325, EC 4.2.1.3). Catalysed by aconitate hydratase: O5O44_07105; aconitate hydratase 2 / 2-methylisocitrate dehydratase: O5O44_07100.
12. Citrate => (3S)-Citryl-CoA. Reaction R01322.
13. (3S)-Citryl-CoA => Oxaloacetate + Acetyl-CoA. Reaction R00354.

Further reactions
Acetyl-CoA => Malonyl-CoA. ATP + Acetyl-CoA + HCO3- <=> ADP + Orthophosphate + Malonyl-CoA (R00742, EC 6.4.1.2). Catalysed by acetyl-CoA carboxylase, biotin carboxylase subunit: accC (O5O44_01155), accC (O5O44_11535); acetyl-CoA carboxylase carboxyl transferase subunit alpha: O5O44_06720; acetyl-CoA carboxylase carboxyl transferase subunit beta: accD (O5O44_13435); acetyl-CoA carboxylase biotin carboxyl carrier protein: accB (O5O44_01160).
(S)-Methylmalonyl-CoA => (R)-Methylmalonyl-CoA. (R)-Methylmalonyl-CoA <=> (S)-Methylmalonyl-CoA (R02765, EC 5.1.99.1). Catalysed by methylmalonyl-CoA/ethylmalonyl-CoA epimerase: mce (O5O44_01200).
(R)-Methylmalonyl-CoA <=> Succinyl-CoA (R00833, EC 5.4.99.2). Catalysed by methylmalonyl-CoA mutase: scpA (O5O44_04640), O5O44_04650.
Acetoacetyl-CoA => Acetyl-CoA. 2 Acetyl-CoA <=> CoA + Acetoacetyl-CoA (R00238, EC 2.3.1.9). Catalysed by acetyl-CoA C-acetyltransferase: O5O44_11260.
Formate + Tetrahydrofolate => 10-Formyltetrahydrofolate. Tetrahydrofolate + Formate + ATP <=> ADP + Orthophosphate + 10-Formyltetrahydrofolate (R00943, EC 6.3.4.3). Catalysed by formate--tetrahydrofolate ligase: O5O44_12020.
10-Formyltetrahydrofolate => 5,10-Methenyltetrahydrofolate. 5,10-Methenyltetrahydrofolate + H2O <=> 10-Formyltetrahydrofolate + H+ (R01655, EC 3.5.4.9). Catalysed by methylenetetrahydrofolate dehydrogenase (NADP+) / methenyltetrahydrofolate cyclohydrolase: folD (O5O44_04315).
5,10-Methenyltetrahydrofolate => 5,10-Methylenetetrahydrofolate. 5,10-Methylenetetrahydrofolate + NADP+ <=> 5,10-Methenyltetrahydrofolate + NADPH (R01220, EC 1.5.1.5). Catalysed by methylenetetrahydrofolate dehydrogenase (NADP+) / methenyltetrahydrofolate cyclohydrolase: folD.
5,10-Methylenetetrahydrofolate => 5-Methyltetrahydrofolate. 5-Methyltetrahydrofolate + NAD+ <=> 5,10-Methylenetetrahydrofolate + NADH + H+ (R07168, EC 1.5.1.54). Catalysed by methylenetetrahydrofolate reductase (NADH): metF (O5O44_15655).
Acetate => Acetyl-CoA. ATP + Acetate + CoA <=> AMP + Diphosphate + Acetyl-CoA (R00235, EC 6.2.1.1). Catalysed by acetyl-CoA synthetase: acs (O5O44_11595), O5O44_11715.

Modules complete in this genome
Phosphate acetyltransferase-acetate kinase pathway, acetyl-CoA => acetate (M00579)
